Lysine biosynthesis in Caldisericum exile AZM16c01

Genome GCF_000284335.1 (Other_Bacteria); 7 of 12 orthologous groups present.

- MetL1, Aspartate kinase (COG0527; EC 2.7.2.4): CSE_RS02475 (WP_014453067.1, 792 aa)
  L-aspartate + ATP = 4-phospho-L-aspartate + ADP
- Asd, Aspartate-semialdehyde dehydrogenase (COG0136; EC 1.2.1.11): CSE_RS02480 (WP_014453068.1, 341 aa)
  L-aspartate 4-semialdehyde + phosphate + NADP(+) = 4-phospho-L-aspartate + NADPH + H(+)
- DapA, 4-hydroxy-tetrahydrodipicolinate synthase (COG0329; EC 4.3.3.7): CSE_RS04450 (WP_014453448.1, 294 aa)
  L-aspartate 4-semialdehyde + pyruvate = (2S,4S)-4-hydroxy-2,3,4,5-tetrahydrodipicolinate + H2O + H(+)
- AbgB, N-acetyldiaminopimelate deacetylase (COG1473; EC 3.5.1.47): CSE_RS03850 (WP_014453332.1, 393 aa)
  N-acetyl-(2S,6S)-2,6-diaminopimelate + H2O = (2S,6S)-2,6-diaminopimelate + acetate
- DapF, Diaminopimelate epimerase (COG0253; EC 5.1.1.7): CSE_RS03560 (WP_014453277.1, 271 aa)
  (2S,6S)-2,6-diaminopimelate = meso-2,6-diaminopimelate
- LysA, Diaminopimelate decarboxylase (COG0019; EC 4.1.1.20): CSE_RS01280 (WP_014452824.1, 428 aa)
  meso-2,6-diaminopimelate + H(+) = L-lysine + CO2
- ARO8, 2-aminoadipate aminotransferase (COG1167; EC 2.6.1.39): CSE_RS03310 (WP_050981318.1, 401 aa)
  L-2-aminoadipate + 2-oxoglutarate = 2-oxoadipate + L-glutamate
Not found in this genome: DapB (COG0289), DapD (COG2171), LysX (COG0189), Lys2b (COG3320), Saccharopine reductase (COG1748)
